# Non-homologous end-joining - Gambusia affinis (western mosquitofish)
KEGG pathway gaf03450
Organism: Gambusia affinis (western mosquitofish) (Eukaryotes > Animals > Fishes > other Teleostei)
Genes are placed on KEGG's reference pathway by orthology. The organism may not use every step.
Class: Genetic Information Processing > Replication and repair

Genes
  dntt (122842235): DNA nucleotidylexotransferase isoform X1 [K00977; EC 2.7.7.31]
  poll (122829548): DNA polymerase lambda isoform X1 [K03512; EC 2.7.7.7, 4.2.99.-]
  polm (122819293): DNA-directed DNA/RNA polymerase mu isoform X1 [K03513; EC 2.7.7.7]
  fen1 (122824024): flap endonuclease 1 isoform X1 [K04799; EC 3.1.-.-]
  zgc:110269 (122840569): probable flap endonuclease 1 homolog isoform X1 [K04799; EC 3.1.-.-]
  prkdc (122824240): DNA-dependent protein kinase catalytic subunit isoform X1 [K06642; EC 2.7.11.1]
  lig4 (122827352): DNA ligase 4 [K10777; EC 6.5.1.1]
  mre11a (122833222): double-strand break repair protein MRE11 isoform X1 [K10865]
  rad50 (122844999): DNA repair protein RAD50 [K10866; EC 3.6.-.-]
  xrcc6 (122823277): X-ray repair cross-complementing protein 6 [K10884]
  xrcc5 (122839300): X-ray repair cross-complementing protein 5 [K10885]
  122819215: DNA repair protein XRCC4-like [K10886]
  122827918: DNA repair protein XRCC4-like [K10886]
  dclre1c (122826417): protein artemis [K10887; EC 3.1.-.-]
  nhej1 (122826959): non-homologous end-joining factor 1 [K10980]
